One subsystem of EMBL GEMs Chlorobium chlorochromatii CaD3, a genome-scale metabolic model of Chlorobium chlorochromatii CaD3: 7 reactions and 7 genes.
The model file names no subsystems; reactions are grouped by the subsystem or pathway that their identifiers have in BiGG, VMH, KEGG or MetaCyc, so a group may be only a fragment of its pathway.

1. Calcium transport via ABC system, EC 3.6.3.8
   ATP [cytosol] + H2O [cytosol] + Calcium [extracellular space] -> ADP [cytosol] + Calcium [cytosol] + H+ [cytosol] + Phosphate [cytosol]
   Genes: WP_011362168.1

2. NADH dehydrogenase (ubiquinone-8 )
   H+ + NADH + Ubiquinone-8 -> NAD+ + Ubiquinol-8  (cytosol)
   Genes: WP_011362930.1 or WP_041466399.1

3. NADH dehydrogenase (demethylmenaquinone-8 & 0 protons)
   2-Demethylmenaquinone 8 + H+ + NADH -> 2-Demethylmenaquinol 8 + NAD+  (cytosol)
   Genes: WP_041466399.1

4. Nitrite Reductase (NADH), EC 1.7.1.4
   5 H+ + 3 NADH + Nitrite -> 2 H2O + 3 NAD+ + Ammonium  (cytosol)
   Genes: WP_011362965.1

5. Thioredoxin reductase (NADPH), EC 1.8.1.9
   H+ + NADPH + Oxidized thioredoxin -> NADP+ + Reduced thioredoxin  (cytosol)
   Genes: WP_011361975.1 or WP_011362177.1 or (WP_011362176.1 and WP_011362177.1)

6. NADH dehydrogenase (menaquinone-8 & 0 protons)
   H+ + Menaquinone 8 + NADH -> Menaquinol 8 + NAD+  (cytosol)
   Genes: WP_041466399.1

7. Trimethylamine N-oxide reductase (menaquinol 8)
   Menaquinol 8 [cytosol] + H+ [extracellular space] + Trimethylamine N-oxide [extracellular space] -> Menaquinone 8 [cytosol] + H2O [extracellular space] + Trimethylamine [extracellular space]

Subsystem: Oxidative Phosphorylation